Organism: Olea europaea
Source: MapMan bin assignment (PLAZA 5.0)

Genes assigned to this bin (1):
- Oeu057051.1

MapMan bin: RNA processing > RNA modification > tRNA methylation > TRM6-TRM61 tRNA adenosine-methyltransferase complex > component TRM61
Identifier: 16.5.7.1.1
Parent bin: RNA processing > RNA modification > tRNA methylation > TRM6-TRM61 tRNA adenosine-methyltransferase complex
